# Biotin metabolism - Fusobacterium gonidiaformans
KEGG pathway fgo00780
Organism: Fusobacterium gonidiaformans (Prokaryotes > Bacteria > Fusobacteriota > Fusobacterium)
The steps and any description are KEGG's general ones. This genome's genes are matched to them by orthology.
Class: Metabolism > Metabolism of cofactors and vitamins

Biotin (vitamin H or vitamin B7) is the essential cofactor of biotin-dependent carboxylases, such as pyruvate carboxylase and acetyl-CoA carboxylase. Mammals cannot synthesize biotin, while in bacteria, fungi, and plants it is synthesized from pimelate thioester through different pathways. In E. coli and many organisms, pimelate thioester is derived from malonyl-ACP. The pathway starts with the methylation to malonyl-ACP methyl ester, followed by the fatty acid chain elongation cycle to form pimeloyl-ACP methyl ester, which is then demethylated to form pimeloyl-ACP. Pimeloyl-ACP is converted to biotin through the final four steps in the biotin bicyclic ring assembly, which are conserved among biotin-producing organisms. In B. subtilis, biotin is derived from pimeloyl-ACP formed by oxidative cleavage of long-chain acyl-ACPs. Some bacteria synthesize biotin from pimeloyl-CoA derived from pimelate. Biotin is covalently attached to biotin-dependent carboxylase by biotin protein ligase, also known as holocarboxylase synthase in mammals, to form an active holocarboxylase. After degradation of the biotinylated carboxylase into biocytin, it is further degraded by biotinidase to release free biotin, which is recycled in holocarboxylase synthesis. Biotin is catabolized by beta-oxidation of the valeric acid side chain or oxidation of sulfur in the heterocyclic ring.

## Biotin biosynthesis, pimeloyl-ACP/CoA => biotin (module M00123, complete in this genome)
Step 1: Pimeloyl-[acyl-carrier protein] => 8-Amino-7-oxononanoate. Pimeloyl-[acyl-carrier protein] + L-Alanine <=> 8-Amino-7-oxononanoate + Acyl-carrier protein + CO2 (R10124, EC 2.3.1.47). Catalysed by 8-amino-7-oxononanoate synthase: C4N16_04115.
Step 2: New starting compound: Pimeloyl-CoA => 8-Amino-7-oxononanoate. Pimeloyl-CoA + L-Alanine <=> 8-Amino-7-oxononanoate + CoA + CO2 (R03210, EC 2.3.1.47). Catalysed by 8-amino-7-oxononanoate synthase: C4N16_04115.
Step 3: 8-Amino-7-oxononanoate => 7,8-Diaminononanoate. S-Adenosyl-L-methionine + 8-Amino-7-oxononanoate <=> S-Adenosyl-4-methylthio-2-oxobutanoate + 7,8-Diaminononanoate (R03231, EC 2.6.1.62). Catalysed by adenosylmethionine---8-amino-7-oxononanoate aminotransferase: bioA (C4N16_07290).
Step 4: 7,8-Diaminononanoate => Dethiobiotin. ATP + 7,8-Diaminononanoate + CO2 <=> ADP + Orthophosphate + Dethiobiotin (R03182, EC 6.3.3.3). Catalysed by dethiobiotin synthetase: bioD (C4N16_07295).
Step 5: Dethiobiotin => Biotin. Dethiobiotin + Sulfur donor + 2 S-Adenosyl-L-methionine + 2 e- + 2 H+ <=> Biotin + 2 L-Methionine + 2 5'-Deoxyadenosine (R01078, EC 2.8.1.6). Catalysed by biotin synthase: C4N16_07300, hydE (C4N16_07445).

## Pimeloyl-ACP biosynthesis, BioC-BioH pathway, malonyl-ACP => pimeloyl-ACP (module M00572, partly present)
Step 1: Malonyl-[acyl-carrier protein] => Malonyl-[acp] methyl ester. S-Adenosyl-L-methionine + Malonyl-[acyl-carrier protein] <=> S-Adenosyl-L-homocysteine + Malonyl-[acp] methyl ester (R09543, EC 2.1.1.197). Catalysed by malonyl-CoA O-methyltransferase: C4N16_04105.
Step 2: Malonyl-[acp] methyl ester => 3-Ketoglutaryl-[acp] methyl ester. Malonyl-[acp] methyl ester + Malonyl-[acyl-carrier protein] <=> 3-Ketoglutaryl-[acp] methyl ester + CO2 + Acyl-carrier protein (R10115, EC 2.3.1.179). Catalysed by 3-oxoacyl-[acyl-carrier-protein] synthase II: fabF (C4N16_03190).
Step 3: 3-Ketoglutaryl-[acp] methyl ester => 3-Hydroxyglutaryl-[acp] methyl ester. 3-Ketoglutaryl-[acp] methyl ester + NADPH + H+ <=> 3-Hydroxyglutaryl-[acp] methyl ester + NADP+ (R10116, EC 1.1.1.100). Catalysed by 3-oxoacyl-[acyl-carrier protein] reductase: fabG (C4N16_05395).
Step 4: 3-Hydroxyglutaryl-[acp] methyl ester => Enoylglutaryl-[acp] methyl ester. 3-Hydroxyglutaryl-[acp] methyl ester <=> Enoylglutaryl-[acp] methyl ester + H2O (R10117, EC 4.2.1.59). Catalysed by 3-hydroxyacyl-[acyl-carrier-protein] dehydratase: fabZ (C4N16_06640).
Step 5: Enoylglutaryl-[acp] methyl ester => Glutaryl-[acp] methyl ester. Reaction R10118. No gene is listed for this step.
Step 6: Glutaryl-[acp] methyl ester => 3-Ketopimeloyl-[acp] methyl ester. Glutaryl-[acp] methyl ester + Malonyl-[acyl-carrier protein] <=> 3-Ketopimeloyl-[acp] methyl ester + CO2 + Acyl-carrier protein (R10119, EC 2.3.1.179). Catalysed by 3-oxoacyl-[acyl-carrier-protein] synthase II: fabF.
Step 7: 3-Ketopimeloyl-[acp] methyl ester => 3-Hydroxypimeloyl-[acp] methyl ester. 3-Ketopimeloyl-[acp] methyl ester + NADPH + H+ <=> 3-Hydroxypimeloyl-[acp] methyl ester + NADP+ (R10120, EC 1.1.1.100). Catalysed by 3-oxoacyl-[acyl-carrier protein] reductase: fabG.
Step 8: 3-Hydroxypimeloyl-[acp] methyl ester => Enoylpimeloyl-[acp] methyl ester. 3-Hydroxypimeloyl-[acp] methyl ester <=> Enoylpimeloyl-[acp] methyl ester + H2O (R10121, EC 4.2.1.59). Catalysed by 3-hydroxyacyl-[acyl-carrier-protein] dehydratase: fabZ.
Step 9: Enoylpimeloyl-[acp] methyl ester => Pimeloyl-[acyl-carrier protein] methyl ester. Reaction R10122. No gene is listed for this step.
Step 10: Pimeloyl-[acyl-carrier protein] methyl ester => Pimeloyl-[acyl-carrier protein]. Pimeloyl-[acyl-carrier protein] methyl ester + H2O <=> Pimeloyl-[acyl-carrier protein] + Methanol (R09725, EC 3.1.1.85). Catalysed by pimeloyl-[acyl-carrier protein] methyl ester esterase: C4N16_04110.

## Further reactions
8-Amino-7-(carboxyamino)nonanoate => Dethiobiotin. 8-Amino-7-(carboxyamino)nonanoate + ATP <=> Dethiobiotin + ADP + Orthophosphate (R12934, EC 6.3.3.3). Catalysed by dethiobiotin synthetase: bioD.
Biotin => Biotinyl-5'-AMP. ATP + Biotin <=> Diphosphate + Biotinyl-5'-AMP (R01074, EC 6.3.4.15). Catalysed by BirA family transcriptional regulator, biotin operon repressor / biotin---[acetyl-CoA-carboxylase] ligase: C4N16_07305.
Biotinyl-5'-AMP => Holo-[carboxylase]. Biotinyl-5'-AMP + Apo-[carboxylase] <=> AMP + Holo-[carboxylase] (R05145, EC 6.3.4.15). Catalysed by BirA family transcriptional regulator, biotin operon repressor / biotin---[acetyl-CoA-carboxylase] ligase: C4N16_07305.

## Modules complete in this genome
Biotin biosynthesis, pimeloyl-ACP/CoA => biotin (M00123)
